L-lysine biosynthesis via DAP pathway in Streptomyces indicus

Class: Amino-acid biosynthesis. Proteins placed by automatic annotation (unreviewed entries).

Sub-pathway: (S)-tetrahydrodipicolinate from L-aspartate
Step 1 of 4: aspartate kinase (EC 2.7.2.4). Genes: SAMN05421806_10867 (A0A1G9CD36)
  L-aspartate + ATP = 4-phospho-L-aspartate + ADP [RHEA:23776]
Step 2 of 4: aspartate-semialdehyde dehydrogenase (EC 1.2.1.11). Genes: asd (SAMN05421806_10866, A0A1G9CCY3), asd (SAMN05421806_115170, A0A1G9GDY4)
  L-aspartate 4-semialdehyde + phosphate + NADP(+) = 4-phospho-L-aspartate + NADPH + H(+) [RHEA:24284]
Step 3 of 4: 4-hydroxy-tetrahydrodipicolinate synthase (EC 4.3.3.7). Genes: SAMN05421806_1021 (A0A1G8VS86), dapA (SAMN05421806_113117, A0A1G9FH61)
  L-aspartate 4-semialdehyde + pyruvate = (2S,4S)-4-hydroxy-2,3,4,5-tetrahydrodipicolinate + H2O + H(+) [RHEA:34171]
Step 4 of 4: 4-hydroxy-tetrahydrodipicolinate reductase (EC 1.17.1.8). Genes: dapB (SAMN05421806_1025, A0A1G8VS69)
  (S)-2,3,4,5-tetrahydrodipicolinate + NADP(+) + H2O = (2S,4S)-4-hydroxy-2,3,4,5-tetrahydrodipicolinate + NADPH + H(+) [RHEA:35331]
  (S)-2,3,4,5-tetrahydrodipicolinate + NAD(+) + H2O = (2S,4S)-4-hydroxy-2,3,4,5-tetrahydrodipicolinate + NADH + H(+) [RHEA:35323]

Sub-pathway: LL-2,6-diaminopimelate from (S)-tetrahydrodipicolinate (succinylase route)
Step 1 of 3: 2,3,4,5-tetrahydropyridine-2,6-dicarboxylate N-succinyltransferase (EC 2.3.1.117). Genes: dapD (SAMN05421806_113120, A0A1G9FH72)
  (S)-2,3,4,5-tetrahydrodipicolinate + succinyl-CoA + H2O = (S)-2-succinylamino-6-oxoheptanedioate + CoA [RHEA:17325]

Sub-pathway: DL-2,6-diaminopimelate from LL-2,6-diaminopimelate
Step 1 of 1: diaminopimelate epimerase (EC 5.1.1.7). Genes: dapF (SAMN05421806_106266, A0A1G9B0T1)
  (2S,6S)-2,6-diaminopimelate = meso-2,6-diaminopimelate [RHEA:15393]

Sub-pathway: L-lysine from DL-2,6-diaminopimelate
Step 1 of 1: diaminopimelate decarboxylase (EC 4.1.1.20). Genes: lysA (SAMN05421806_102460, A0A1G8WIB3)
  meso-2,6-diaminopimelate + H(+) = L-lysine + CO2 [RHEA:15101]
